MapMan bin: Cytoskeleton organisation > microtubular network > microtubule dynamics > cortical microtubule organisation > regulatory protein (CORD)
Species: Chenopodium quinoa
Database: MapMan bin assignment (MapMan store resource 546)
Identifier: 20.1.5.5.2
Parent bin: Cytoskeleton organisation > microtubular network > microtubule dynamics > cortical microtubule organisation

Genes assigned to this bin (8):
aur62002353-ra aur62014040-ra aur62011033-ra aur62023831-ra aur62009927-ra aur62001438-ra aur62033406-ra aur62005377-ra
